PKB-mediated events

Organism: Xenopus tropicalis
Source: Reactome R-XTR-109703

Inferred computationally, by protein orthology, from the curated human pathway; names of forms and residue numbers follow that pathway's proteins.

Part of: PI3K Cascade
Child pathways:
- PDE3B signalling

Members (sub-pathways included) (1): pde3b